Rnf34
Organism: Rattus norvegicus (translated from human by orthology)
Evidence: text mining, prediction, high-throughput screens or automatic expansion of pathway diagrams; not curated as such by hand
Identifier: A0A8I6G4W4

Text-mined or predicted regulation:
E2f4 regulates transcription of Rnf34 [HTRIdb, PAZAR, DoRothEA confidence D; PMID 17531812]
Hnf4a induces transcription of Rnf34 [ExTRI; PMID 21764778]
Transcription factors without a cited paper, each regulates transcription of Rnf34: Egr1, Ets1, Fos, Tfap2c [PAZAR, DoRothEA confidence D]; Nfatc1 [ReMap, DoRothEA confidence D]